Regulon: Thhalv10006656m.g targets
Species: Eutrema salsugineum
Database: PlantRegMap
Method: promoter motif matches that lie in conserved elements or pass the FunTFBS conservation filter

Targets with a functional binding site (FunTFBS) (30):
Thhalv10023988m.g, Thhalv10005054m.g, Thhalv10016421m.g, Thhalv10003461m.g, Thhalv10020474m.g, Thhalv10020405m.g, Thhalv10012856m.g, Thhalv10008670m.g, Thhalv10019849m.g, Thhalv10021165m.g, Thhalv10011980m.g, Thhalv10001784m.g, Thhalv10016102m.g, Thhalv10028469m.g, Thhalv10013468m.g, Thhalv10020230m.g, Thhalv10007802m.g, Thhalv10013018m.g, Thhalv10000941m.g, Thhalv10003110m.g, Thhalv10004058m.g, Thhalv10004826m.g, Thhalv10018012m.g, Thhalv10008641m.g, Thhalv10020568m.g,
Thhalv10023374m.g, Thhalv10015931m.g, Thhalv10020041m.g, Thhalv10006505m.g, Thhalv10011666m.g

Targets with a motif in a conserved element (67):
Thhalv10000221m.g, Thhalv10000800m.g, Thhalv10000942m.g, Thhalv10001268m.g, Thhalv10001767m.g, Thhalv10001768m.g, Thhalv10003357m.g, Thhalv10003608m.g, Thhalv10003648m.g, Thhalv10004460m.g, Thhalv10005056m.g, Thhalv10005370m.g, Thhalv10005833m.g, Thhalv10006342m.g, Thhalv10007292m.g, Thhalv10007312m.g, Thhalv10007361m.g, Thhalv10007861m.g, Thhalv10007985m.g, Thhalv10009165m.g, Thhalv10010717m.g, Thhalv10010986m.g, Thhalv10011279m.g, Thhalv10011503m.g, Thhalv10011801m.g,
Thhalv10011987m.g, Thhalv10012553m.g, Thhalv10013136m.g, Thhalv10013588m.g, Thhalv10014187m.g, Thhalv10014897m.g, Thhalv10015465m.g, Thhalv10016087m.g, Thhalv10016268m.g, Thhalv10016771m.g, Thhalv10016816m.g, Thhalv10016848m.g, Thhalv10016860m.g, Thhalv10017238m.g, Thhalv10017484m.g, Thhalv10017969m.g, Thhalv10018059m.g, Thhalv10018499m.g, Thhalv10018505m.g, Thhalv10018639m.g, Thhalv10019547m.g, Thhalv10021570m.g, Thhalv10022190m.g, Thhalv10022656m.g, Thhalv10022886m.g,
Thhalv10023213m.g, Thhalv10023719m.g, Thhalv10024248m.g, Thhalv10024415m.g, Thhalv10024783m.g, Thhalv10025541m.g, Thhalv10025665m.g, Thhalv10026042m.g, Thhalv10026163m.g, Thhalv10026366m.g, Thhalv10026710m.g, Thhalv10026759m.g, Thhalv10027585m.g, Thhalv10027644m.g, Thhalv10028541m.g, Thhalv10028765m.g, Thhalv10029169m.g
